One subsystem of AGORA2 Brachyspira aalborgi PC2022III, a genome-scale metabolic model of Brachyspira aalborgi PC2022III, version 2.01: 18 reactions and 4 genes.

1. Hydrolysis of L-alanyl-L-aspartate, EC 3.4.11.23
   L-alanyl-L-aspartate + H2O <=> L-alanine + L-aspartate  (cytosol)
   Genes: Brachyspira_aalborgi_PC2022III__.RAST.CDS.145 or Brachyspira_aalborgi_PC2022III__.RAST.CDS.2021 or (Brachyspira_aalborgi_PC2022III__.RAST.CDS.7 or Brachyspira_aalborgi_PC2022III__.RAST.CDS.2250)

2. Hydrolysis of L-alanyl-L-glutamine, EC 3.4.11.23
   L-alanyl-L-glutamine + H2O <=> L-alanine + L-glutamine  (cytosol)
   Genes: Brachyspira_aalborgi_PC2022III__.RAST.CDS.145 or Brachyspira_aalborgi_PC2022III__.RAST.CDS.2021 or (Brachyspira_aalborgi_PC2022III__.RAST.CDS.7 or Brachyspira_aalborgi_PC2022III__.RAST.CDS.2250)

3. Hydrolysis of L-alanyl-L-glutamate, EC 3.4.11.23
   L-alanyl-L-glutamate + H2O <=> L-alanine + L-glutamate  (cytosol)
   Genes: Brachyspira_aalborgi_PC2022III__.RAST.CDS.145 or Brachyspira_aalborgi_PC2022III__.RAST.CDS.2021 or (Brachyspira_aalborgi_PC2022III__.RAST.CDS.2250 or Brachyspira_aalborgi_PC2022III__.RAST.CDS.7)

4. Hydrolysis of L-alanylglycine, EC 3.4.11.23
   L-alanylglycine + H2O <=> L-alanine + Glycine  (cytosol)
   Genes: Brachyspira_aalborgi_PC2022III__.RAST.CDS.145 or Brachyspira_aalborgi_PC2022III__.RAST.CDS.2021 or (Brachyspira_aalborgi_PC2022III__.RAST.CDS.2250 or Brachyspira_aalborgi_PC2022III__.RAST.CDS.7)

5. Hydrolysis of L-alanyl-L-histidine, EC 3.4.11.23
   L-alanyl-L-histidine + H2O <=> L-alanine + L-histidine  (cytosol)
   Genes: Brachyspira_aalborgi_PC2022III__.RAST.CDS.145 or Brachyspira_aalborgi_PC2022III__.RAST.CDS.2021 or (Brachyspira_aalborgi_PC2022III__.RAST.CDS.7 or Brachyspira_aalborgi_PC2022III__.RAST.CDS.2250)

6. Hydrolysis of L-alanyl-L-leucine, EC 3.4.11.23
   L-alanyl-L-leucine + H2O <=> L-alanine + L-leucine  (cytosol)
   Genes: Brachyspira_aalborgi_PC2022III__.RAST.CDS.145 or Brachyspira_aalborgi_PC2022III__.RAST.CDS.2021 or (Brachyspira_aalborgi_PC2022III__.RAST.CDS.2250 or Brachyspira_aalborgi_PC2022III__.RAST.CDS.7)

7. Hydrolysis of L-alanyl-L-threonine, EC 3.4.11.23
   L-alanyl-L-threonine + H2O <=> L-alanine + L-threonine  (cytosol)
   Genes: Brachyspira_aalborgi_PC2022III__.RAST.CDS.145 or Brachyspira_aalborgi_PC2022III__.RAST.CDS.2021 or (Brachyspira_aalborgi_PC2022III__.RAST.CDS.7 or Brachyspira_aalborgi_PC2022III__.RAST.CDS.2250)

8. Hydrolysis of L-methionyl-L-alanine, EC 3.4.11.23
   H2O + L-methionyl-L-alanine <=> L-alanine + L-methionine  (cytosol)
   Genes: Brachyspira_aalborgi_PC2022III__.RAST.CDS.145 or Brachyspira_aalborgi_PC2022III__.RAST.CDS.2021 or (Brachyspira_aalborgi_PC2022III__.RAST.CDS.7 or Brachyspira_aalborgi_PC2022III__.RAST.CDS.2250)

9. Hydrolysis of Glycyl-L-methionine, EC 3.4.11.23
   Glycyl-L-methionine + H2O <=> Glycine + L-methionine  (cytosol)
   Genes: Brachyspira_aalborgi_PC2022III__.RAST.CDS.145 or Brachyspira_aalborgi_PC2022III__.RAST.CDS.2021 or (Brachyspira_aalborgi_PC2022III__.RAST.CDS.2250 or Brachyspira_aalborgi_PC2022III__.RAST.CDS.7)

10. Hydrolysis of Glycyl-L-asparagine, EC 3.4.11.23
   Glycyl-L-asparagine + H2O <=> L-asparagine + Glycine  (cytosol)
   Genes: Brachyspira_aalborgi_PC2022III__.RAST.CDS.145 or Brachyspira_aalborgi_PC2022III__.RAST.CDS.2021 or (Brachyspira_aalborgi_PC2022III__.RAST.CDS.2250 or Brachyspira_aalborgi_PC2022III__.RAST.CDS.7)

11. Hydrolysis of Glycyl-L-aspartate, EC 3.4.11.23
   Glycyl-L-aspartate + H2O <=> L-aspartate + Glycine  (cytosol)
   Genes: Brachyspira_aalborgi_PC2022III__.RAST.CDS.145 or Brachyspira_aalborgi_PC2022III__.RAST.CDS.2021 or (Brachyspira_aalborgi_PC2022III__.RAST.CDS.2250 or Brachyspira_aalborgi_PC2022III__.RAST.CDS.7)

12. Hydrolysis of Glycyl-L-glutamine, EC 3.4.11.23
   Glycyl-L-glutamine + H2O <=> L-glutamine + Glycine  (cytosol)
   Genes: Brachyspira_aalborgi_PC2022III__.RAST.CDS.145 or Brachyspira_aalborgi_PC2022III__.RAST.CDS.2021 or (Brachyspira_aalborgi_PC2022III__.RAST.CDS.2250 or Brachyspira_aalborgi_PC2022III__.RAST.CDS.7)

13. Hydrolysis of Glycyl-L-glutamate, EC 3.4.11.23
   Glycyl-L-glutamate + H2O <=> L-glutamate + Glycine  (cytosol)
   Genes: Brachyspira_aalborgi_PC2022III__.RAST.CDS.145 or Brachyspira_aalborgi_PC2022III__.RAST.CDS.2021 or (Brachyspira_aalborgi_PC2022III__.RAST.CDS.2250 or Brachyspira_aalborgi_PC2022III__.RAST.CDS.7)

14. Hydrolysis of Glycylleucine, EC 3.4.11.2
   Glycylleucine + H2O <=> Glycine + L-leucine  (cytosol)
   Genes: Brachyspira_aalborgi_PC2022III__.RAST.CDS.145 or Brachyspira_aalborgi_PC2022III__.RAST.CDS.2021 or (Brachyspira_aalborgi_PC2022III__.RAST.CDS.2250 or Brachyspira_aalborgi_PC2022III__.RAST.CDS.7)

15. Hydrolysis of Glycylphenylalanine, EC 3.4.11.2
   Glycylphenylalanine + H2O <=> Glycine + L-phenylalanine  (cytosol)
   Genes: Brachyspira_aalborgi_PC2022III__.RAST.CDS.145 or Brachyspira_aalborgi_PC2022III__.RAST.CDS.2021 or (Brachyspira_aalborgi_PC2022III__.RAST.CDS.2250 or Brachyspira_aalborgi_PC2022III__.RAST.CDS.7)

16. Hydrolysis of Prolylglycine, EC 3.4.13.18
   Glycylproline + H2O <=> Glycine + L-proline  (cytosol)
   Genes: Brachyspira_aalborgi_PC2022III__.RAST.CDS.145 or Brachyspira_aalborgi_PC2022III__.RAST.CDS.2021 or (Brachyspira_aalborgi_PC2022III__.RAST.CDS.7 or Brachyspira_aalborgi_PC2022III__.RAST.CDS.2250)

17. Hydrolysis of Glycyl-L-tyrosine, EC 3.4.11.23
   Glycyl-L-tyrosine + H2O <=> Glycine + L-tyrosine  (cytosol)
   Genes: Brachyspira_aalborgi_PC2022III__.RAST.CDS.145 or Brachyspira_aalborgi_PC2022III__.RAST.CDS.2021 or (Brachyspira_aalborgi_PC2022III__.RAST.CDS.2250 or Brachyspira_aalborgi_PC2022III__.RAST.CDS.7)

18. Gly-Cys aminopeptidase
   Gly-Cys + H2O => L-cysteine + Glycine  (cytosol)
   Genes: Brachyspira_aalborgi_PC2022III__.RAST.CDS.145 or Brachyspira_aalborgi_PC2022III__.RAST.CDS.2021 or (Brachyspira_aalborgi_PC2022III__.RAST.CDS.7 or Brachyspira_aalborgi_PC2022III__.RAST.CDS.2250)

Subsystem: Peptide metabolism